Methionine Metabolism in Cellulomonas iranensis NBRC 101100 JCM 18110
Subsystem of EMBL GEMs Cellulomonas iranensis NBRC 101100 JCM 18110, a genome-scale metabolic model of Cellulomonas iranensis NBRC 101100 JCM 18110. It holds 20 reactions and 16 genes.
The model file names no subsystems; reactions are grouped by the subsystem or pathway that their identifiers have in BiGG, VMH, KEGG or MetaCyc, so a group may be only a fragment of its pathway.

1. Homoserine O trans acetylase, EC 2.3.1.31
   Acetyl-CoA + L-Homoserine <-> CoA + O Acetyl L homoserine  (cytosol)
   Genes: WP_070319939.1 or WP_070319987.1

2. O acetylhomoserine  thiol  lyase, EC 2.5.1.49
   Hydrogen sulfide + O Acetyl L homoserine -> Acetate + H+ + L-Homocysteine  (cytosol)
   Genes: WP_070319939.1

3. Cystathionine beta synthase, EC 4.2.1.22
   L-Homocysteine + L-Serine -> L-Cystathionine + H2O  (cytosol)
   Genes: WP_070319577.1

4. Cystathionine b-lyase, EC 4.4.1.8
   L-Cystathionine + H2O -> L-Homocysteine + Ammonium + Pyruvate  (cytosol)
   Genes: WP_046530048.1 or WP_070320095.1

5. Homocysteine S-methyltransferase, EC 2.1.1.10
   S-Adenosyl-L-methionine + L-Homocysteine -> S-Adenosyl-L-homocysteine + H+ + L-Methionine  (cytosol)
   Genes: WP_070319536.1

6. S-adenosylhomocysteine nucleosidase, EC 3.2.2.9
   S-Adenosyl-L-homocysteine + H2O -> Adenine + S-Ribosyl-L-homocysteine  (cytosol)
   Genes: WP_046530412.1

7. S-ribosylhomocysteine cleavage enzyme, EC 4.4.1.21
   S-Ribosyl-L-homocysteine -> 4,5-dihydroxy-2,3-pentanedione + L-Homocysteine  (cytosol)
   Genes: WP_046527977.1

8. 4,5-dihydroxy-2,3-pentanedione cyclization (spontaneous)
   4,5-dihydroxy-2,3-pentanedione -> (2R,4S)-2-methyl-2,4-dihydroxydihydrofuran-3-one  (cytosol)
   Genes: none (spontaneous)

9. (2R,4S)-2-methyl-2,3,3,4-tetrahydroxytetrahydrofuran synthesis (spontaneous)
   H2O + (2R,4S)-2-methyl-2,4-dihydroxydihydrofuran-3-one -> (2R,4S)-2-methyl-2,3,3,4-tetrahydroxytetrahydrofuran  (cytosol)
   Genes: none (spontaneous)

10. METS, EC 2.1.1.13
   5-Methyltetrahydrofolate + L-Homocysteine -> L-Methionine + 5,6,7,8-Tetrahydrofolate  (cytosol)

11. Methionine adenosyltransferase, EC 2.5.1.6
   ATP + H2O + L-Methionine -> S-Adenosyl-L-methionine + Phosphate + Diphosphate  (cytosol)
   Genes: WP_046528383.1

12. Cytosine 5 methyltransferase, EC 2.1.1.37
   S-Adenosyl-L-methionine + Cytosine <-> S-Adenosyl-L-homocysteine + H+ + 5-Methylcytosine  (cytosol)
   Genes: WP_070318701.1

13. Methionine oxidation (spontaneous)
   Hydrogen peroxide + L-Methionine -> H2O + L-Methionine Sulfoxide  (cytosol)
   Genes: none (spontaneous)

14. L-methionine-S-oxide reductase, EC 1.8.4.14
   L-Methionine Sulfoxide + Reduced thioredoxin -> H2O + L-Methionine + Oxidized thioredoxin  (cytosol)
   Genes: (WP_062103346.1 and WP_070319569.1) or (WP_070319033.1 and WP_070319569.1)

15. Methionine oxidation 2 (spontaneous)
   Hydrogen peroxide + L-Methionine -> H2O + L-methionine-R-sulfoxide  (cytosol)
   Genes: none (spontaneous)

16. L-methionine-R-sulfoxide reductase, EC 1.8.4.14
   L-methionine-R-sulfoxide + Reduced thioredoxin -> H2O + L-Methionine + Oxidized thioredoxin  (cytosol)
   Genes: WP_070320429.1

17. Homoserine O-succinyltransferase, EC 2.3.1.46
   L-Homoserine + Succinyl-CoA -> CoA + O-Succinyl-L-homoserine  (cytosol)

18. O-succinylhomoserine lyase (L-cysteine), EC 2.5.1.48
   L-Cysteine + O-Succinyl-L-homoserine -> L-Cystathionine + H+ + Succinate  (cytosol)
   Genes: WP_046530283.1 and WP_070320473.1

19. O-succinylhomoserine lyase (H2S), EC 2.5.1.48
   Hydrogen sulfide + O-Succinyl-L-homoserine -> H+ + L-Homocysteine + Succinate  (cytosol)
   Genes: WP_070319939.1

20. O succinylhomoserine lyase  elimination   reversible, EC 4.2.99.9
   H2O + O-Succinyl-L-homoserine -> 2-Oxobutanoate + H+ + Ammonium + Succinate  (cytosol)
   Genes: WP_046530283.1 and WP_070320473.1

Genes: WP_046530412.1, WP_070319939.1, WP_046530048.1, WP_070320095.1, WP_070319577.1, WP_070318701.1, WP_070319536.1, WP_070319987.1, WP_046528383.1, WP_062103346.1, WP_070319569.1, WP_070319033.1, WP_070320429.1, WP_046527977.1, WP_046530283.1, WP_070320473.1